Pathway: beta-Lactam resistance - Paenibacillus hexagrammi
KEGG pathway phex01501
Organism: Paenibacillus hexagrammi (Prokaryotes > Bacteria > Bacilli > Paenibacillus)
The steps and any description are KEGG's general ones. This genome's genes are matched to them by orthology.
Only part of this genome's gene assignments is listed here.
Class: Human Diseases > Drug resistance: antimicrobial

## Interactions and regulation (reference wiring, genes placed by orthology)
bla inhibits beta-Lactam antibiotics.
beta-Lactam antibiotics inhibits L0M14_10300 [pbp2A]/L0M14_13620 [pbp2A] and L0M14_28895 [abcA].

## Genes
L0M14_04860: glycoside hydrolase family 3 protein [K01207; EC 3.2.1.52]
nagZ (L0M14_20605): (GenBank) beta-N-acetylhexosaminidase [K01207; EC 3.2.1.52]
L0M14_10300: PBP1A family penicillin-binding protein [K12555; EC 2.4.99.28, 3.4.16.4]
L0M14_13620: PBP1A family penicillin-binding protein [K12555; EC 2.4.99.28, 3.4.16.4]
bla (L0M14_23725): (GenBank) subclass B1 metallo-beta-lactamase [K17837; EC 3.5.2.6]
L0M14_28895: ABC transporter ATP-binding protein\/permease [K18104; EC 7.6.2.2]
